MapMan bin: Phytohormone action > abscisic acid > perception and signalling > perception modulator (SOAR)
Species: Schrenkiella parvula
Database: MapMan bin assignment (PLAZA 5.0)
Identifier: 11.1.2.7
Parent bin: Phytohormone action > abscisic acid > perception and signalling

Genes assigned to this bin (1):
- Sp6g32260
